A KEGG organism pathway
Organism: Ostrea edulis (European flat oyster) (Eukaryotes > Animals > other Protostomes > Mollusks)
Derived from the reference map by orthology, which does not show that the pathway is active here.

Reaction sequence 1:
1) (Gal)2 (GlcA)1 (Xyl)1 (Ser)1 => (Gal)2 (GlcA)1 (GlcNAc)1 (Xyl)1 (Ser)1. UDP-N-acetyl-D-glucosamine + G00157 <=> UDP + G00162 (R05930, EC 2.4.1.223). Catalysed by alpha-1,4-N-acetylglucosaminyltransferase EXTL3: 125647197.
2) (Gal)2 (GlcA)1 (GlcNAc)1 (Xyl)1 (Ser)1 => (Gal)2 (GlcA)2 (GlcNAc)1 (Xyl)1 (Ser)1. UDP-D-glucuronate + G00162 <=> UDP + G00163 (R05935, EC 2.4.1.225). Catalysed by glucuronyl/N-acetylglucosaminyl transferase EXT1: 125683894; glucuronyl/N-acetylglucosaminyl transferase EXT2: 125674228.
3) (Gal)2 (GlcA)2 (GlcNAc)1 (Xyl)1 (Ser)1 => (Gal)2 (GlcA)2 (GlcNAc)2 (Xyl)1 (Ser)1. UDP-N-acetyl-D-glucosamine + G00163 <=> UDP + G00164 (R05936, EC 2.4.1.224). Catalysed by alpha-1,4-N-acetylglucosaminyltransferase EXTL3: 125647197.

Reaction sequence 2 (genes listed for only part of it):
1) [Protein]-L-serine => (Xyl)1 (Ser)1. UDP-D-xylose + [Protein]-L-serine <=> UDP + G00154 (R05925, EC 2.4.2.26). Catalysed by protein xylosyltransferase: 125668694.
2) (Xyl)1 (Ser)1 => (Gal)1 (Xyl)1 (Ser)1. Reaction R05926. No gene is listed for this step.
3) (Gal)1 (Xyl)1 (Ser)1 => (Gal)2 (Xyl)1 (Ser)1. UDP-D-galactose + G00155 <=> UDP + G00156 (R05927, EC 2.4.1.134). Catalysed by galactosylxylosylprotein 3-beta-galactosyltransferase: 125663861.
4) (Gal)2 (Xyl)1 (Ser)1 => (Gal)2 (GlcA)1 (Xyl)1 (Ser)1. UDP-D-glucuronate + G00156 <=> UDP + G00157 (R05928, EC 2.4.1.135). Catalysed by galactosylgalactosylxylosylprotein 3-beta-glucuronosyltransferase 3: 125648932.

Further reactions:
- G00164 + UDP-D-glucuronate <=> G00165 + UDP (R10138, EC 2.4.1.225). Catalysed by glucuronyl/N-acetylglucosaminyl transferase EXT1: 125683894; glucuronyl/N-acetylglucosaminyl transferase EXT2: 125674228.
- G00165 + UDP-N-acetyl-D-glucosamine <=> G13062 + UDP (R10139, EC 2.4.1.224). Catalysed by glucuronyl/N-acetylglucosaminyl transferase EXT1: 125683894; glucuronyl/N-acetylglucosaminyl transferase EXT2: 125674228.

Other genes on the map:
- 125668546: bifunctional heparan sulfate N-deacetylase/N-sulfotransferase-like isoform X1 [K02577; EC 3.5.1.-, 2.8.2.8]
- 125680051: D-glucuronyl C5-epimerase B-like [K01793; EC 5.1.3.17]
- 125680093: D-glucuronyl C5-epimerase B-like [K01793; EC 5.1.3.17]
- 125682517: heparan sulfate 2-O-sulfotransferase 1-like isoform X1 [K02513; EC 2.8.2.-]
- 125658959: heparan-sulfate 6-O-sulfotransferase 3-B-like [K08103; EC 2.8.2.-]
- 125670125: heparan sulfate glucosamine 3-O-sulfotransferase 6-like [K07809; EC 2.8.2.30]
- 125672020: heparan sulfate glucosamine 3-O-sulfotransferase 6-like [K07809; EC 2.8.2.30]
- 125668734: heparan sulfate glucosamine 3-O-sulfotransferase 1-like isoform X1 [K08104; EC 2.8.2.23]

This pathway is Glycosaminoglycan biosynthesis - heparan sulfate / heparin - Ostrea edulis (European flat oyster).
KEGG pathway oed00534
Class: Metabolism > Glycan biosynthesis and metabolism

Heparan sulfate (HS) and heparin (Hep) are glycosaminoglycans with repeating disaccharide units that consist of alternating residues of alpha-D-glucosamine (GlcN) and uronic acid, the latter being either beta-D-glucuronic acid (GlcA) or alpha-L-iduronic acid (IdoA). In these sugar residues, sulfation modification may be performed at various positions. Structural studies show that Hep possesses a higher degree of sulfation than HS. The biosynthesis of HS/Hep occurs with the addition of the first GlcNAc residue by EXTL3 glycosyltransferase after completion of tetrasaccharide linkage region attached to serine residue of a core protein. The chain polymeraization is then catalyzed by EXT1 and EXT2 transferases. As the chain polymerizes, HS/Hep undergoes a series of modification reactions including N-deacetylation, N-sulfation, epimerization, and subsequently O-sulfation. As final products of biosynthesis, HS is present in the form of hepran sulfate proteoglycan (HSPG) whereas Hep exists as a sugar chain without a core protein. The proteoglycan families with HS, as well as CS (chondroitin sulfate), DS (dermatan sulfate), and KS (keratan sulfate), are composed of two main types depending on the subcellular locations: cell membrane and extracellular matrix. HS/Hep has been shown to bind to a variety of molecules, such as growth factors, chemokines, morphogens, and extracellular matrix components.

Modules complete in this genome:
- Glycosaminoglycan biosynthesis, heparan sulfate backbone (M00059)
